A KEGG organism pathway
Organism: Pseudomonas ogarae SWRI108 (Prokaryotes > Bacteria > other Gammaproteobacteria > Pseudomonas)
Derived from the reference map by orthology, which does not show that the pathway is active here.

Reactions
- Cholesterol => Cholest-4-en-3-one. Cholesterol + Oxygen <=> Cholest-4-en-3-one + Hydrogen peroxide (R01459, EC 1.1.3.6). Catalysed by cholesterol oxidase: HU749_027625.
- 3-Hydroxy-9,10-secoandrosta-1,3,5(10)-triene-9,17-dione => 3,4-Dihydroxy-9,10-secoandrosta-1,3,5(10)-triene-9,17-dione. 3-Hydroxy-9,10-secoandrosta-1,3,5(10)-triene-9,17-dione + Reduced FMN + Oxygen <=> 3,4-Dihydroxy-9,10-secoandrosta-1,3,5(10)-triene-9,17-dione + FMN + H2O (R09819, EC 1.14.14.12). Catalysed by 3-hydroxy-9,10-secoandrosta-1,3,5(10)-triene-9,17-dione monooxygenase reductase component: HU749_016495.

The pathway described above: Steroid degradation - Pseudomonas ogarae SWRI108
KEGG pathway pza00984
Class: Metabolism > Xenobiotics biodegradation and metabolism
